# Lipid metabolism > fatty acid metabolism > acetyl-CoA generation > plastidial pyruvate dehydrogenase complex > E1 pyruvate dehydrogenase subcomplex

Organism: Beta vulgaris subsp. vulgaris
Source: MapMan bin assignment (MapMan store resource 534)

Lipid metabolism > fatty acid metabolism > acetyl-CoA generation > plastidial pyruvate dehydrogenase complex > E1 pyruvate dehydrogenase subcomplex > subunit alpha (1):
bv_002340_ijoe

Lipid metabolism > fatty acid metabolism > acetyl-CoA generation > plastidial pyruvate dehydrogenase complex > E1 pyruvate dehydrogenase subcomplex > subunit beta (1):
bv_004020_oxcs

Identifier: 5.1.2.2.1
Parent bin: Lipid metabolism > fatty acid metabolism > acetyl-CoA generation > plastidial pyruvate dehydrogenase complex
Child terms with annotated genes: Lipid metabolism > fatty acid metabolism > acetyl-CoA generation > plastidial pyruvate dehydrogenase complex > E1 pyruvate dehydrogenase subcomplex > subunit alpha (1); Lipid metabolism > fatty acid metabolism > acetyl-CoA generation > plastidial pyruvate dehydrogenase complex > E1 pyruvate dehydrogenase subcomplex > subunit beta (1)
